# RNA biosynthesis > RNA polymerase II-dependent transcription > transcription co-activation > MEDIATOR complex > other components > component MED25

Organism: Sorghum bicolor
Source: MapMan bin assignment (PLAZA 5.0)

Genes assigned to this bin (3):
- LOC110432905 (mediator of RNA polymerase II transcription subunit 25)
- LOC8069947 (serine/threonine-protein kinase RIPK)
- LOC8070213 (uncharacterized LOC8070213)

Identifier: 15.3.4.4.5.1
Parent bin: RNA biosynthesis > RNA polymerase II-dependent transcription > transcription co-activation > MEDIATOR complex > other components
